Lysine metabolism in Bacillus massilioanorexius AP8
Subsystem of AGORA2 Bacillus massilioanorexius AP8, a genome-scale metabolic model of Bacillus massilioanorexius AP8, version 2.01. It holds 8 reactions and 10 genes.

1. Acetyl-L,L-diaminopimelate aminotransferase (ACEDIPIT), EC 2.6.1.-
   2-Oxoglutarate + N6-Acetyl-LL-2,6-diaminoheptanedioate <-> N Acetyl L 2 amino 6 oxopimelate + L-glutamate  (cytosol)
   Genes: BN349_RS11650

2. N-acetyl-L,L-diaminopimelate deacetylase irreversible (DAPDAi)
   Water + N6-Acetyl-LL-2,6-diaminoheptanedioate -> LL-2,6-Diaminoheptanedioate + Acetate  (cytosol)
   Genes: BN349_RS17010 or BN349_RS11565 or BN349_RS21075

3. diaminopimelate epimerase (DAPE), EC 5.1.1.7
   LL-2,6-Diaminoheptanedioate <-> meso-2,6-Diaminoheptanedioate  (cytosol)
   Genes: BN349_RS08260

4. diaminopimelate decarboxylase (DAPDC), EC 4.1.1.20
   meso-2,6-Diaminoheptanedioate + proton -> Carbon dioxide + L-lysine  (cytosol)
   Genes: BN349_RS09655

5. Lysine 2,3-aminomutase (EC 5.4.3.2) (LYSAM)
   L-lysine <-> (3S)-3,6-Diaminohexanoate  (cytosol)
   Genes: BN349_RS08465 or BN349_RS03555

6. lysine decarboxylase (LYSDC), EC 4.1.1.18
   proton + L-lysine -> 1,5-Diaminopentane + Carbon dioxide  (cytosol)
   Genes: BN349_RS20005

7. L-2-Amino-6-oxopimelate conversion to 2,3,4,5-Tetrahydrodipicolinate (spontaneous) (L2A6ODs)
   L-2-Amino-6-oxopimelate -> Water + proton + 2,3,4,5-Tetrahydrodipicolinate  (cytosol)

8. succinyl-diaminopimelate desuccinylase (SDPDS), EC 3.5.1.18
   Water + N-Succinyl-LL-2,6-diaminoheptanedioate -> LL-2,6-Diaminoheptanedioate + Succinate  (cytosol)
   Genes: BN349_RS08660

Genes: BN349_RS11650, BN349_RS17010, BN349_RS11565, BN349_RS21075, BN349_RS09655, BN349_RS08260, BN349_RS08465, BN349_RS03555, BN349_RS20005, BN349_RS08660